Malonyl-CoA biosynthesis in Aleadryas rufinucha

Class: Lipid metabolism. Proteins placed by automatic annotation (unreviewed entries).

Other members. Genes: Acac_1 (ALERUF_R05211, A0A7K8I5P2)
